One subsystem of EMBL GEMs Salinimicrobium xinjiangense DSM 19287, a genome-scale metabolic model of Salinimicrobium xinjiangense DSM 19287: 3 reactions and 2 genes.
The model file names no subsystems; reactions are grouped by the subsystem or pathway that their identifiers have in BiGG, VMH, KEGG or MetaCyc, so a group may be only a fragment of its pathway.

reaction | equation | compartment | EC | gene rule | PMID
Glycine C acetyltransferase  irreversible | L-2-Amino-3-oxobutanoate + CoA => Acetyl-CoA + Glycine | cytosol | 2.3.1.37 | WP_029036446.1 | -
L-allo-Threonine Aldolase | L-Allo-threonine => Acetaldehyde + Glycine | cytosol | 4.1.2.5 | WP_029037474.1 | -
Threonine aldolase | L-Threonine => Acetaldehyde + Glycine | cytosol | 4.1.2.5 | WP_029037474.1 | -

Genes: WP_029036446.1, WP_029037474.1

Subsystem: Glycine, serine, alanine, and threonine metabolism